Pathway: Arginine and proline metabolism - Limosilactobacillus panis
KEGG pathway lpas00330
Organism: Limosilactobacillus panis (Prokaryotes > Bacteria > Bacilli > Limosilactobacillus)
Derived from the reference map by orthology, which does not show that the pathway is active here.
Class: Metabolism > Amino acid metabolism

## Proline biosynthesis, glutamate => proline (module M00015, complete in this genome)
1. L-Glutamate => L-Glutamyl 5-phosphate. ATP + L-Glutamate <=> ADP + L-Glutamyl 5-phosphate (R00239, EC 2.7.2.11). Catalysed by glutamate 5-kinase: proB (KZE55_08330).
2. L-Glutamyl 5-phosphate => L-Glutamate 5-semialdehyde. L-Glutamate 5-semialdehyde + Orthophosphate + NADP+ <=> L-Glutamyl 5-phosphate + NADPH + H+ (R03313, EC 1.2.1.41). Catalysed by glutamate-5-semialdehyde dehydrogenase: KZE55_08335.
3. L-Glutamate 5-semialdehyde <=> (S)-1-Pyrroline-5-carboxylate. L-Glutamate 5-semialdehyde <=> (S)-1-Pyrroline-5-carboxylate + H2O (R03314). Non-enzymatic.
4. (S)-1-Pyrroline-5-carboxylate <=> L-Proline. L-Proline + NADP+ <=> (S)-1-Pyrroline-5-carboxylate + NADPH + H+ (R01251, EC 1.5.1.2). Catalysed by pyrroline-5-carboxylate reductase: proC (KZE55_02645).

## Further reactions
(S)-1-Pyrroline-5-carboxylate <=> L-Proline. L-Proline + NAD+ <=> (S)-1-Pyrroline-5-carboxylate + NADH + H+ (R01248, EC 1.5.1.2). Catalysed by pyrroline-5-carboxylate reductase: proC.
L-1-Pyrroline-3-hydroxy-5-carboxylate => Hydroxyproline. Hydroxyproline + NAD+ <=> L-1-Pyrroline-3-hydroxy-5-carboxylate + NADH + H+ (R03291, EC 1.5.1.2). Catalysed by pyrroline-5-carboxylate reductase: proC.
L-1-Pyrroline-3-hydroxy-5-carboxylate => Hydroxyproline. Hydroxyproline + NADP+ <=> L-1-Pyrroline-3-hydroxy-5-carboxylate + NADPH + H+ (R03293, EC 1.5.1.2). Catalysed by pyrroline-5-carboxylate reductase: proC.
Peptide => L-Proline. Peptide + H2O <=> L-Proline + Peptide (R00135, EC 3.4.11.5). Catalysed by proline iminopeptidase: KZE55_07965, KZE55_08705.

## Modules complete in this genome
Proline biosynthesis, glutamate => proline (M00015)
